# Nicotinate and nicotinamide metabolism - Synechocystis sp. PCC 6803
KEGG pathway syz00760
Organism: Synechocystis sp. PCC 6803 (Prokaryotes > Bacteria > Cyanobacteriota > Synechocystis)
Genes are placed on KEGG's reference pathway by orthology. The organism may not use every step.
Class: Metabolism > Metabolism of cofactors and vitamins

[NAD biosynthesis, aspartate => quinolinate => NAD (module M00115, complete in this genome)]
(1) L-Aspartate => Iminoaspartate. L-Aspartate + Oxygen <=> Iminoaspartate + Hydrogen peroxide (R00481, EC 1.4.3.16). Catalysed by L-aspartate oxidase: nadB (MYO_129940).
(2) Iminoaspartate => Quinolinate. Quinolinate + 2 H2O + Orthophosphate <=> Iminoaspartate + Glycerone phosphate (R04292, EC 2.5.1.72). Catalysed by quinolinate synthase: nadA (MYO_130150).
(3) Quinolinate => Nicotinate D-ribonucleotide. Nicotinate D-ribonucleotide + Diphosphate + CO2 <=> Quinolinate + 5-Phospho-alpha-D-ribose 1-diphosphate (R03348, EC 2.4.2.19). Catalysed by nicotinate-nucleotide pyrophosphorylase (carboxylating): nadC (MYO_118380).
(4) Nicotinate D-ribonucleotide <=> Deamino-NAD+. ATP + Nicotinate D-ribonucleotide <=> Diphosphate + Deamino-NAD+ (R03005, EC 2.7.7.1, 2.7.7.18). Catalysed by nicotinate-nucleotide adenylyltransferase: MYO_17040; bifunctional NMN adenylyltransferase/nudix hydrolase: MYO_127560.
(5) Deamino-NAD+ => NAD+. ATP + Deamino-NAD+ + L-Glutamine + H2O <=> AMP + Diphosphate + NAD+ + L-Glutamate (R00257, EC 6.3.5.1). Catalysed by NAD+ synthase (glutamine-hydrolysing): nadE (MYO_118290).

[Further reactions]
- Succinate semialdehyde => Succinate. Succinate semialdehyde + NAD+ + H2O <=> Succinate + NADH + H+ (R00713, EC 1.2.1.16). Catalysed by succinate-semialdehyde dehydrogenase / glutarate-semialdehyde dehydrogenase: gabD (MYO_121460).
- Succinate semialdehyde => Succinate. Succinate semialdehyde + NADP+ + H2O <=> Succinate + NADPH + H+ (R00714, EC 1.2.1.16, 1.2.1.79). Catalysed by succinate-semialdehyde dehydrogenase / glutarate-semialdehyde dehydrogenase: gabD.
- Nicotinate D-ribonucleotide => Nicotinate D-ribonucleoside. Nicotinate D-ribonucleotide + H2O <=> Nicotinate D-ribonucleoside + Orthophosphate (R03346, EC 3.1.3.5). Catalysed by 5'/3'-nucleotidase: MYO_131580, MYO_19130; 5'-nucleotidase / UDP-sugar diphosphatase: MYO_127360.
- Nicotinamide D-ribonucleotide <=> NAD+. ATP + Nicotinamide D-ribonucleotide <=> Diphosphate + NAD+ (R00137, EC 2.7.7.1, 2.7.7.18). Catalysed by nicotinate-nucleotide adenylyltransferase: MYO_17040; bifunctional NMN adenylyltransferase/nudix hydrolase: MYO_127560.
- NAD+ => NADP+. ATP + NAD+ <=> ADP + NADP+ (R00104, EC 2.7.1.23). Catalysed by NAD+ kinase: MYO_114590, MYO_119770.
- NAD+ <=> NADP+. NADPH + NAD+ + H+ <=> NADP+ + NADH + H+ (R13176, EC 7.1.1.1). Catalysed by proton-translocating NAD(P)+ transhydrogenase subunit alpha: pntA (MYO_19690); proton-translocating NAD(P)+ transhydrogenase subunit beta: pntB (MYO_19730).
- Nicotinamide D-ribonucleotide <=> Nicotinamide. Nicotinamide D-ribonucleotide + Diphosphate <=> Nicotinamide + 5-Phospho-alpha-D-ribose 1-diphosphate (R01271, EC 2.4.2.12). Catalysed by nicotinamide phosphoribosyltransferase: MYO_127570.
- Nicotinamide D-ribonucleotide => Nicotinamide-beta-riboside. Nicotinamide D-ribonucleotide + H2O <=> Nicotinamide-beta-riboside + Orthophosphate (R02323, EC 3.1.3.5). Catalysed by 5'/3'-nucleotidase: MYO_131580, MYO_19130; 5'-nucleotidase / UDP-sugar diphosphatase: MYO_127360.

[Modules complete in this genome]
- NAD biosynthesis, aspartate => quinolinate => NAD (M00115)
